A KEGG organism pathway
Organism: Gambusia affinis (western mosquitofish) (Eukaryotes > Animals > Fishes > other Teleostei)
Derived from the reference map by orthology, which does not show that the pathway is active here.

Reaction sequence 1
1) Lactosylceramide => Lc3Cer. UDP-N-acetyl-D-glucosamine + Lactosylceramide <=> UDP + Lc3Cer (R05971, EC 2.4.1.206). Catalysed by beta-1,3-N-acetylglucosaminyltransferase 5: b3gnt5a (122838839), 122840609.
2) Lc3Cer => Lc4Cer. UDP-D-galactose + Lc3Cer <=> UDP + Lc4Cer (R06006, EC 2.4.1.86). Catalysed by beta-1,3-galactosyltransferase 1: 122827418, b3galt1b (122840125); beta-1,3-galactosyltransferase 2: 122830279, 122830280, 122830282, 122836910, 122824521, 122824529, 122824543, 122824559, b3galt2 (122838486), 122827852, 122840649.

Further reactions
  Lc3Cer => Paragloboside. UDP-D-galactose + Lc3Cer <=> UDP + Paragloboside (R05977, EC 2.4.1.275, 2.4.1.-). Catalysed by beta-1,4-galactosyltransferase 1: b4galt1l (122836758), 122824275, 122824447; beta-1,4-galactosyltransferase 2: b4galt2 (122841067); beta-1,4-galactosyltransferase 3: si:dkey-199f5.8 (122830482), b4galt3 (122833863); beta-1,4-galactosyltransferase 4: b4galt4 (122844987).
  Lc4Cer => 3'-isoLM1. CMP-N-acetylneuraminate + Lc4Cer <=> CMP + 3'-isoLM1 (R06153, EC 2.4.3.6). Catalysed by N-acetyllactosaminide alpha-2,3-sialyltransferase (sialyltransferase 6): st3gal3b (122840530); beta-galactoside alpha-2,3-sialyltransferase (sialyltransferase 4C): st3gal4 (122832142).
  Paragloboside => nLc5Cer. UDP-N-acetyl-D-glucosamine + Paragloboside <=> UDP + nLc5Cer (R05975, EC 2.4.1.149). Catalysed by N-acetyllactosaminide beta-1,3-N-acetylglucosaminyltransferase: b3gnt2a (122830269), si:dkey-160o24.3 (122837229), 122842222, si:dkey-175m17.6 (122819569); beta-1,3-N-acetylglucosaminyltransferase 3: 122842547, 122845157, 122838849, 122838850.
  nLc5Cer => nLc6Cer. UDP-D-galactose + nLc5Cer <=> UDP + nLc6Cer (R06033, EC 2.4.1.-). Catalysed by beta-1,4-galactosyltransferase 1: b4galt1l, 122824275, 122824447; beta-1,4-galactosyltransferase 3: si:dkey-199f5.8, b4galt3; beta-1,4-galactosyltransferase 4: b4galt4.
  nLc6Cer => nLc7Cer. UDP-N-acetyl-D-glucosamine + nLc6Cer <=> UDP + nLc7Cer (R05974, EC 2.4.1.149). Catalysed by N-acetyllactosaminide beta-1,3-N-acetylglucosaminyltransferase: b3gnt2a, si:dkey-160o24.3, 122842222, si:dkey-175m17.6; beta-1,3-N-acetylglucosaminyltransferase 3: 122842547, 122845157, 122838849, 122838850.
  VI2Fuc-nLc6 => (Gal)3 (Glc)1 (GlcNAc)2 (LFuc)2 (Cer)1. GDP-L-fucose + VI2Fuc-nLc6 <=> GDP + G00081 (R06076, EC 2.4.1.152). Catalysed by 4-galactosyl-N-acetylglucosaminide 3-alpha-L-fucosyltransferase: fut9a (122846325); galactoside alpha-1,3-fucosyltransferase 4: 122832407.
  (Gal)3 (Glc)1 (GlcNAc)2 (LFuc)2 (Cer)1 => Trifucosyl Lewis y. GDP-L-fucose + G00081 <=> GDP + Trifucosyl Lewis y (R06227, EC 2.4.1.152, 2.4.1.-). Catalysed by 4-galactosyl-N-acetylglucosaminide 3-alpha-L-fucosyltransferase: fut9a; galactoside alpha-1,3-fucosyltransferase 4: 122832407.
  nLc6Cer => V3Fuc-nLc6Cer. GDP-L-fucose + nLc6Cer <=> GDP + V3Fuc-nLc6Cer (R06038, EC 2.4.1.152, 2.4.1.-). Catalysed by 4-galactosyl-N-acetylglucosaminide 3-alpha-L-fucosyltransferase: fut9a; galactoside alpha-1,3-fucosyltransferase 4: 122832407.
  V3Fuc-nLc6Cer => V3Fuc,III3Fuc-nLc6Cer. GDP-L-fucose + V3Fuc-nLc6Cer <=> GDP + V3Fuc,III3Fuc-nLc6Cer (R06221, EC 2.4.1.152, 2.4.1.-). Catalysed by 4-galactosyl-N-acetylglucosaminide 3-alpha-L-fucosyltransferase: fut9a; galactoside alpha-1,3-fucosyltransferase 4: 122832407.
  nLc6Cer => III3Fuc-nLc6Cer. GDP-L-fucose + nLc6Cer <=> GDP + III3Fuc-nLc6Cer (R06230, EC 2.4.1.152, 2.4.1.-). Catalysed by 4-galactosyl-N-acetylglucosaminide 3-alpha-L-fucosyltransferase: fut9a; galactoside alpha-1,3-fucosyltransferase 4: 122832407.
  IV2Fuc-nLc4Cer => III3,IV2Fuc-nLc4Cer. GDP-L-fucose + IV2Fuc-nLc4Cer <=> GDP + III3,IV2Fuc-nLc4Cer (R06095, EC 2.4.1.152, 2.4.1.-). Catalysed by 4-galactosyl-N-acetylglucosaminide 3-alpha-L-fucosyltransferase: fut9a; galactoside alpha-1,3-fucosyltransferase 4: 122832407.
  Paragloboside => III3Fuc-nLc4Cer. GDP-L-fucose + Paragloboside <=> GDP + III3Fuc-nLc4Cer (R06025, EC 2.4.1.152, 2.4.1.-). Catalysed by 4-galactosyl-N-acetylglucosaminide 3-alpha-L-fucosyltransferase: fut9a; galactoside alpha-1,3-fucosyltransferase 4: 122832407.
  Sialyl-3-paragloboside => 3',8'-LD1. CMP-N-acetylneuraminate + Sialyl-3-paragloboside <=> CMP + 3',8'-LD1 (R06032, EC 2.4.3.8). Catalysed by alpha-N-acetylneuraminate alpha-2,8-sialyltransferase (sialyltransferase 8A): st8sia1 (122826653).
  Sialyl-3-paragloboside => IV3NeuAc,III3Fuc-nLc4Cer. GDP-L-fucose + Sialyl-3-paragloboside <=> GDP + IV3NeuAc,III3Fuc-nLc4Cer (R06075, EC 2.4.1.-). Catalysed by galactoside alpha-1,3-fucosyltransferase 4: 122832407; galactoside alpha-1,3-fucosyltransferase 7: 122819241, 122828225.
  nLc8Cer => (Gal)4 (Glc)1 (GlcNAc)3 (LFuc)1 (Cer)1. GDP-L-fucose + nLc8Cer <=> GDP + G00084 (R06039, EC 2.4.1.152, 2.4.1.-). Catalysed by 4-galactosyl-N-acetylglucosaminide 3-alpha-L-fucosyltransferase: fut9a; galactoside alpha-1,3-fucosyltransferase 4: 122832407.
  (Gal)4 (Glc)1 (GlcNAc)3 (LFuc)1 (Cer)1 => (Gal)4 (Glc)1 (GlcNAc)3 (LFuc)2 (Cer)1. GDP-L-fucose + G00084 <=> GDP + G00085 (R06222, EC 2.4.1.152, 2.4.1.-). Catalysed by 4-galactosyl-N-acetylglucosaminide 3-alpha-L-fucosyltransferase: fut9a; galactoside alpha-1,3-fucosyltransferase 4: 122832407.
  (Gal)4 (Glc)1 (GlcNAc)3 (LFuc)2 (Cer)1 => (Gal)4 (Glc)1 (GlcNAc)3 (LFuc)3 (Cer)1. GDP-L-fucose + G00085 <=> GDP + G00086 (R06224, EC 2.4.1.152, 2.4.1.-). Catalysed by 4-galactosyl-N-acetylglucosaminide 3-alpha-L-fucosyltransferase: fut9a; galactoside alpha-1,3-fucosyltransferase 4: 122832407.

Compounds on the reference map, across all species
Lc3Cer; Lc4Cer; (Gal)3 (Glc)1 (GlcNAc)1 (Cer)1; Type IB glycolipid; BLeb glycolipid; Type IA glycolipid; ALeb glycolipid; IV2Fuc-Lc4Cer; IV2Fuc,III4Fuc-Lc4Cer; Fuc-Lc4Cer; 3'-isoLM1; Fuc-3'-isoLM1; Paragloboside; IV3Gala-nLc4-Cer; Type II B antigen; Type II A antigen; IV2Fuc-nLc4Cer; III3,IV2Fuc-nLc4Cer; Gal-TypeIIA glycolipid; Type IIIH glycolipid; Type IIIA glycolipid; III3Fuc-nLc4Cer; Sialyl-6-paragloboside; Sialyl-3-paragloboside; IV3NeuAc,III3Fuc-nLc4Cer; 3',8'-LD1; nLc5Cer; nLc6Cer; nLc7Cer; nLc8Cer; VI2Fuc-nLc6; (Gal)3 (GalNAc)1 (Glc)1 (GlcNAc)2 (LFuc)1 (Cer)1; (Gal)4 (GalNAc)1 (Glc)1 (GlcNAc)2 (LFuc)1 (Cer)1; (Gal)4 (GalNAc)1 (Glc)1 (GlcNAc)2 (LFuc)2 (Cer)1; Type IIIAb; III3Fuc-nLc6Cer; (Gal)3 (Glc)1 (GlcNAc)3 (Cer)1; iso-nLc8Cer; (Gal)4 (Glc)1 (GlcNAc)3 (LFuc)2 (Cer)1; (Gal)6 (Glc)1 (GlcNAc)3 (LFuc)2 (Cer)1; (Gal)3 (Glc)1 (GlcNAc)2 (LFuc)2 (Cer)1; Trifucosyl Lewis y; (Gal)4 (Glc)1 (GlcNAc)2 (LFuc)1 (Cer)1; (Gal)4 (Glc)1 (GlcNAc)3 (LFuc)1 (Cer)1; (Gal)4 (Glc)1 (GlcNAc)3 (LFuc)2 (Cer)1; (Gal)4 (Glc)1 (GlcNAc)3 (LFuc)3 (Cer)1; VI6NeuAc-nLc6Cer; VI3NeuAc-nLc6Cer; V3Fuc-nLc6Cer; V3Fuc,III3Fuc-nLc6Cer; (Gal)3 (Glc)1 (GlcNAc)2 (LFuc)1 (Neu5Ac)1 (Cer)1; Lactosylceramide; IV4Gala-nLc4-Cer; III3,IV2Fuca,IV3GalNAca-nLc4-Cer; IV4GalNAcb-SPG ganglioside; PX2; III3,IV2Fuca,IV3Gala-nLc4-Cer

Name of this pathway: Glycosphingolipid biosynthesis - lacto and neolacto series - Gambusia affinis (western mosquitofish)
KEGG pathway gaf00601
Class: Metabolism > Glycan biosynthesis and metabolism

Modules complete in this genome
  Glycosphingolipid biosynthesis, lacto-series, LacCer => Lc4Cer (M00070)
  Glycosphingolipid biosynthesis, neolacto-series, LacCer => nLc4Cer (M00071)

Related pathways
  Sphingolipid metabolism
